# Cell cycle organisation > mitosis and meiosis > metaphase to anaphase transition > Anaphase-Promoting Complex/Cyclosome (APC/C)-dependent ubiquitination > activator protein (FZR)

Organism: Spirodela polyrhiza
Source: MapMan bin assignment (PLAZA 5.0)

Genes assigned to this bin (2):
- Spipo0G0136800
- Spipo11G0017700

Identifier: 13.3.3.1.3
Parent bin: Cell cycle organisation > mitosis and meiosis > metaphase to anaphase transition > Anaphase-Promoting Complex/Cyclosome (APC/C)-dependent ubiquitination
